Aminobenzoate degradation in Picrophilus torridus (strain ATCC 700027 / DSM 9790 / JCM 10055 / NBRC 100828)
Subsystem of Path2Models BMID000000141080, a genome-scale metabolic model of Picrophilus torridus (strain ATCC 700027 / DSM 9790 / JCM 10055 / NBRC 100828). It holds 5 reactions and 10 genes.
The model assigns no subsystems; reactions are grouped by the KEGG pathway of their KEGG reaction, so a group may be only a fragment of its pathway. Arrows are two-way because the pipeline did not curate directions.

reaction | equation | compartment | EC | gene rule | PMID
Parathion,reduced-flavoprotein:oxygen oxidoreductase | H2O + an oxidized flavoprotein + paraoxon + sulfur <-> a reduced flavoprotein + parathion + dioxygen | intracellular | 1.14.14.1 | PTO0085 or PTO1399 | -
Benzoyl phosphate phosphohydrolase | H2O + Benzoyl phosphate <-> 2 H(+) + benzoate + phosphate | intracellular | 3.6.1.7 | PTO0237 | -
R07833 | CoA + 3-hydroxy-5- oxohexanoyl-CoA <-> acetyl-CoA(4-) + (S)-3-hydroxybutanoyl-CoA(4-) | intracellular | 2.3.1.- | PTO0334 or PTO0704 or PTO0833 or PTO0956 or PTO1330 | -
(S)-3-Hydroxybutanoyl-CoA hydro-lyase | H2O + crotonoyl-CoA(4-) <-> (S)-3-hydroxybutanoyl-CoA(4-) | intracellular | 4.2.1.-, 4.2.1.116, 4.2.1.17, 4.2.1.55 | PTO1021 | -
R05420 | H2O + 4-sulfomuconolactone <-> H(+) + maleylacetate + HSO(3)(-) | intracellular | 3.1.1.-, 3.1.1.92 | PTO1381 | -